# RNA processing > organelle machinery > plastidial mRNA stabilisation > ribonucleoprotein (CP33b)

Organism: Panicum hallii
Source: MapMan bin assignment (PLAZA 5.0)

Genes assigned to this bin (1):
- Pahal.7G272100

Identifier: 16.11.2.4
Parent bin: RNA processing > organelle machinery > plastidial mRNA stabilisation
